L-proline biosynthesis in Desulfuromonas thiophila

Class: Amino-acid biosynthesis. Proteins placed by automatic annotation (unreviewed entries).

Sub-pathway: L-glutamate 5-semialdehyde from L-glutamate
Step 1 of 2: glutamate 5-kinase (EC 2.7.2.11). Genes: proB (SAMN05661003_101354, A0A1G6XQL1)
  L-glutamate + ATP = L-glutamyl 5-phosphate + ADP [RHEA:14877]
Step 2 of 2: glutamate-5-semialdehyde dehydrogenase (EC 1.2.1.41). Genes: proA (SAMN05661003_101353, A0A1G6XRQ4)
  L-glutamate 5-semialdehyde + phosphate + NADP(+) = L-glutamyl 5-phosphate + NADPH + H(+) [RHEA:19541]

Sub-pathway: L-proline from L-glutamate 5-semialdehyde
Step 1 of 1: pyrroline-5-carboxylate reductase (EC 1.5.1.2). Genes: proC (SAMN05661003_10336, A0A1G6ZPI4)
  L-proline + NADP(+) = (S)-1-pyrroline-5-carboxylate + NADPH + 2 H(+) [RHEA:14109]
  L-proline + NAD(+) = (S)-1-pyrroline-5-carboxylate + NADH + 2 H(+) [RHEA:14105]
